# Bacterial secretion system - Enterobacter roggenkampii DSM 16690
KEGG pathway ern03070
Organism: Enterobacter roggenkampii DSM 16690 (Prokaryotes > Bacteria > Enterobacteria > Enterobacter)
Projected from a reference pathway through KEGG orthologs, so not all of it need apply to this organism.
Class: Environmental Information Processing > Membrane transport

## Genes
* BFV67_18670: outer membrane channel protein TolC [K12340]
* BFV67_06885: type II secretion system protein GspD [K02453]
* BFV67_06880: type II secretion system protein GspC [K02452]
* BFV67_06895: type II secretion system protein GspF [K02455]
* BFV67_06900: type II secretion system protein GspG [K02456]
* BFV67_06905: type II secretion system protein GspH [K02457]
* BFV67_06910: type II secretion system protein GspI [K02458]
* BFV67_06915: type II secretion system protein GspJ [K02459]
* BFV67_06920: general secretion pathway protein GspK [K02460]
* BFV67_06925: type II secretion system protein GspL [K02461]
* BFV67_06930: general secretion pathway protein GspM [K02462]
* BFV67_06935: general secretion pathway protein GspO [K02464; EC 3.4.23.43, 2.1.1.-]
* BFV67_04550: protein-export membrane protein SecD [K03072]
* BFV67_04555: protein-export membrane protein SecF [K03074]
* BFV67_00980: preprotein translocase subunit SecE [K03073]
* BFV67_19425: preprotein translocase subunit SecG [K03075]
* BFV67_20080: preprotein translocase subunit SecY [K03076]
* BFV67_04545: preprotein translocase subunit YajC [K03210]
* BFV67_22275: membrane protein insertase YidC [K03217]
* BFV67_03540: preprotein translocase subunit SecA [K03070; EC 7.4.2.8]
* BFV67_03535: SecA regulator SecM [K13301]
* BFV67_01305: signal recognition particle-docking protein FtsY [K03110]
* BFV67_00590: protein-export chaperone SecB [K03071]
* BFV67_16795: signal recognition particle protein [K03106; EC 3.6.5.4]
* BFV67_21130: preprotein translocase subunit TatA [K03116]
* BFV67_21125: twin arginine-targeting protein translocase TatB [K03117]
* BFV67_21120: twin arginine-targeting protein translocase TatC [K03118]
* tatE (BFV67_05695): Sec-independent protein translocase TatE [K03425]
* BFV67_00175: type IV secretion protein Rhs [K11904]
* BFV67_12790: type IV secretion protein Rhs [K11904]
* BFV67_15745: type IV secretion protein Rhs [K11904]
* BFV67_00140: Hcp1 family type VI secretion system effector [K11903]
* BFV67_10130: Hcp1 family type VI secretion system effector [K11903]
* BFV67_10840: Hcp family T6SS protein CtsH1 [K11903]
* BFV67_12850: hypothetical protein [K11903]
* BFV67_15755: Hcp family T6SS protein CtsH1 [K11903]
* BFV67_12900: type VI secretion system-associated lipoprotein [K11906]
* BFV67_15675: type VI secretion system-associated lipoprotein [K11906]
* BFV67_12885: type VI secretion system protein ImpL [K11891]
* BFV67_15710: type VI secretion protein VasK [K11891]
* BFV67_12890: hypothetical protein [K11892]
* BFV67_15765: hypothetical protein [K11892]
* BFV67_12800: ClpV1 family T6SS ATPase [K11907]
* BFV67_15750: ClpV1 family T6SS ATPase [K11907]
